13q12.12 copy number variation
Gallus gallus pathway, WikiPathways WP5406
This pathway was inferred from Homo sapiens pathway WP5406.gpml (WP5406_r140821) with a 83.0% conversion rate.
Classified as: chromosomal deletion syndrome; chromosomal duplication syndrome; disease pathway

Copy number variations in the region 13q12.12 (exact position: chr13:23555358-24884622 (GRCh37), numbers from Kirov et al. 2014 10.1016/j.biopsych.2013.07.022  and literature cited there) are rare, pathological mutations in the human genome. It is a risk variation for neuropsychiatric diseases like schizophrenia (Kirov et al. 2014, 10.1016/j.biopsych.2013.07.022) and with the presence of SACS it harbors a gene known for causing Spastic ataxia (MIM # 270550).

Steps of the pathway:
- SGCG binds FLNC (PMID 10629222)
- SGCG binds SGCA:SSPN:DAG1:SGCD:Dystrophin glycoprotein complex:DMD:SNTB1:SGCB:DTNA:SNTA1:SGCG complex (PMID 10714584, 8968750)
- SACS -| ATXN1 (PMID 19208651)
- SACS stimulates Hsp70 chaperone machinery (PMID 19208651)
- MIPEP -> Mitochondrial peptidase cleaves proteins to mature size
- C1QTNF9B binds C1QTNF9 (PMID 19666007)
- C1QTNF9B binds ADIPOQ (PMID 19666007)
- TNFRSF19 stimulates (TRAF3, TRAF2, TRAF1, TRAF5) (PMID 10809768)
- TNFRSF19 stimulates (RTN4R, LINGO1) (PMID 15694321)
- (TRAF3, TRAF2, TRAF1, TRAF5) stimulates JNK pathway (MAPK8, MAPK9) (PMID 10809768)
- JNK pathway (MAPK8, MAPK9) stimulates [Apoptosis]
- (RTN4R, LINGO1) -| Neurite outgrowth (PMID 15694321)
- SPATA13 stimulates GDP (PMID 17145773)
- GDP stimulates RHOA (PMID 17145773)
- GDP stimulates RAC1 (PMID 17145773, 17599059)
- GDP stimulates CDC42 (PMID 17145773, 17599059)
- MAG binds RTN4R
- RTN4 stimulates RTN4R

Also drawn, without a connecting line: LINC00362; LINC00327; LINC00352; MIR2276

Gene products (31): SACS, RTN4R, MIPEP, ATXN1, MAPK8, TRAF3, RAC1, SPATA13, CDC42, SGCA, C1QTNF9B, TNFRSF19, SSPN, DAG1, RTN4, SGCD, TRAF2, DMD, RHOA, TRAF1, ADIPOQ, SNTB1, C1QTNF9, LINGO1, MAPK9, SGCB, FLNC, TRAF5, SGCG, DTNA, SNTA1

Small molecules: GDP

Linked pathways: Apoptosis
Diagram labels: chr13:23555358
Notes on components:
- Dystrophin glycoprotein complex: Complex portal
References:
- Peterson JM et al. (2009) CTRP8 and CTRP9B are novel proteins that hetero-oligomerize with C1q/TNF family members. Biochem Biophys Res Commun. PMID 19666007
- Eby MT et al. (2000) TAJ, a novel member of the tumor necrosis factor receptor family, activates the c-Jun N-terminal kinase pathway and mediates caspase-independent cell death. J Biol Chem. PMID 10809768
- Nowak KJ et al. (2000) Severe gamma-sarcoglycanopathy caused by a novel missense mutation and a large deletion. Neuromuscul Disord. PMID 10714584
- Chew A et al. (1997) Cloning, expression, and chromosomal assignment of the human mitochondrial intermediate peptidase gene (MIPEP). Genomics. PMID 9073519
- Parfitt DA et al. (2009) The ataxia protein sacsin is a functional co-chaperone that protects against polyglutamine-expanded ataxin-1. Hum Mol Genet. PMID 19208651
- Thompson TG et al. (2000) Filamin 2 (FLN2): A muscle-specific sarcoglycan interacting protein. J Cell Biol. PMID 10629222
- Vainzof M et al. (1996) The sarcoglycan complex in the six autosomal recessive limb-girdle muscular dystrophies. Hum Mol Genet. PMID 8968750
- Park JB et al. (2005) A TNF receptor family member, TROY, is a coreceptor with Nogo receptor in mediating the inhibitory activity of myelin inhibitors. Neuron. PMID 15694321
- Hamann MJ et al. (2007) Asef2 functions as a Cdc42 exchange factor and is stimulated by the release of an autoinhibitory module from a concealed C-terminal activation element. Mol Cell Biol. PMID 17145773
- Kawasaki Y et al. (2007) Identification and characterization of Asef2, a guanine-nucleotide exchange factor specific for Rac1 and Cdc42. Oncogene. PMID 17599059